Multi-process regulation > MAP kinase cascade signalling > MAP3K-RAF/subgroup-A protein kinase activities > subgroup-A4 protein kinase *(MAP3K-epsilon)
Solanum tuberosum, MapMan bin assignment (Mercator4 v7, UniTato)

Identifier: 27.14.4.5
Parent bin: Multi-process regulation > MAP kinase cascade signalling > MAP3K-RAF/subgroup-A protein kinase activities

Genes assigned to this bin (1):
- Soltu.DM.11G014940
